MapMan bin: Cell wall organisation > pectin > modification and degradation > pectin acetylesterase
Species: Citrus clementina
Database: MapMan bin assignment (PLAZA 5.0)
Identifier: 21.3.5.4
Parent bin: Cell wall organisation > pectin > modification and degradation

Genes assigned to this bin (8):
- LOC18040741 (pectin acetylesterase 8)
- LOC18040742 (pectin acetylesterase 8)
- LOC18033503 (pectin acetylesterase 9)
- LOC18050278 (pectin acetylesterase 6)
- Ciclev10001371m.g
- LOC18038730 (pectin acetylesterase 5)
- Ciclev10030247m.g
- LOC18033611 (pectin acetylesterase 10)
